Complex: Predicted complex AGTRAP-FLRT3-MBLAC2-TMEM230
Organism: Homo sapiens
Complex Portal accession: CPX-24269

Components:
- MBLAC2 (Acyl-coenzyme A thioesterase MBLAC2, UniProt Q68D91)
- AGTRAP (Type-1 angiotensin II receptor-associated protein, UniProt Q6RW13)
- TMEM230 (Transmembrane protein 230, UniProt Q96A57)
- FLRT3 (Leucine-rich repeat transmembrane protein FLRT3, UniProt Q9NZU0)

hu.MAP: huMAP3_07632.1
Evidence: machine learning method evidence used in automatic assertion (ECO:0008004)